Organism: Vigna angularis var. angularis. Proteins placed by automatic annotation (unreviewed entries).

Member: glycine hydroxymethyltransferase (EC 2.1.2.1). Genes: Vigan.01G208200 (VIGAN_01208200, A0A0S3R1Q7), Vigan.01G291600 (VIGAN_01291600, A0A0S3R381), Vigan.01G294600 (VIGAN_01294600, A0A0S3R3B5), Vigan.02G126400 (VIGAN_02126400, A0A0S3RD72), Vigan.03G145900 (VIGAN_03145900, A0A0S3RM55), Vigan.04G434200 (VIGAN_04434200, A0A0S3S1E5), Vigan.05G007100 (VIGAN_05007100, A0A0S3S1N1), Vigan.05G062600 (VIGAN_05062600, A0A0S3S356)
  (6R)-5,10-methylene-5,6,7,8-tetrahydrofolate + glycine + H2O = (6S)-5,6,7,8-tetrahydrofolate + L-serine [RHEA:15481]
Member: methylenetetrahydrofolate reductase (NADH) (EC 1.5.1.54); methylenetetrahydrofolate reductase [NAD(P)H] (EC 1.5.1.20). Genes: Vigan.08G370200 (VIGAN_08370200, A0A0S3SVA6)
  (6S)-5-methyl-5,6,7,8-tetrahydrofolate + NAD(+) = (6R)-5,10-methylene-5,6,7,8-tetrahydrofolate + NADH + H(+) [RHEA:19821]
Member: formate--tetrahydrofolate ligase (EC 6.3.4.3). Genes: Vigan.08G007400 (VIGAN_08007400, A0A0S3SL25)
  (6S)-5,6,7,8-tetrahydrofolate + formate + ATP = (6R)-10-formyltetrahydrofolate + ADP + phosphate [RHEA:20221]

Pathway: tetrahydrofolate interconversion (one-carbon metabolism) in Vigna angularis var. angularis.
